A KEGG organism pathway
Organism: Olsenella sp. oral taxon 807 (Prokaryotes > Bacteria > Actinomycetota > Olsenella)
Genes are placed on KEGG's reference pathway by orthology. The organism may not use every step.

[Genes]
- ADJ70_04850: ATP synthase F1 subunit alpha [K02111; EC 7.1.2.2, 7.2.2.1]
- ADJ70_04840: ATP F0F1 synthase subunit beta [K02112; EC 7.1.2.2, 7.2.2.1]
- ADJ70_04845: ATP synthase F0F1 subunit gamma [K02115]
- ADJ70_04855: ATPase [K02113]
- ADJ70_04835: ATP synthase F1 subunit epsilon [K02114]
- ADJ70_04870: ATP synthase F0 subunit A [K02108]
- ADJ70_04860: ATP synthase F0 subunit B [K02109]
- ADJ70_04865: ATPase [K02110]
- ADJ70_11605: inorganic pyrophosphatase [K15986; EC 3.6.1.1]
- ADJ70_12600: polyphosphate kinase [K00937; EC 2.7.4.1]

Name of this pathway: Oxidative phosphorylation - Olsenella sp. oral taxon 807
KEGG pathway olo00190
Class: Metabolism > Energy metabolism

[Modules complete in this genome]
- F-type ATPase, prokaryotes and chloroplasts (M00157)
